Heparan sulfate biosynthesis in Pelusios castaneus

Class: Glycan metabolism. Proteins placed by automatic annotation (unreviewed entries).

Member: [heparan sulfate]-glucosamine N-sulfotransferase (EC 2.8.2.8). Genes: ENSPCEG00000018566.1 (A0A8C8SU95)
  alpha-D-glucosaminyl-[heparan sulfate](n) + 3'-phosphoadenylyl sulfate = N-sulfo-alpha-D-glucosaminyl-[heparan sulfate](n) + adenosine 3',5'-bisphosphate + 2 H(+) [RHEA:21980]
Member: protein xylosyltransferase (EC 2.4.2.26). Genes: ENSPCEG00000000494.1 (A0A8C8R5X3), ENSPCEG00000007933.1 (A0A8C8VIG1)
  L-seryl-[protein] + UDP-alpha-D-xylose = 3-O-(beta-D-xylosyl)-L-seryl-[protein] + UDP + H(+) [RHEA:50192]
Other members. Genes: ENSPCEG00000019314.1 (A0A8C8SQV9), ENSPCEG00000018137.1 (A0A8C8SRE3)
